Pathway: Pentose and glucuronate interconversions - Candidatus Solibacter usitatus
KEGG pathway sus00040
Organism: Candidatus Solibacter usitatus (Prokaryotes > Bacteria > Acidobacteriota > Solibacter)
Derived from the reference map by orthology, which does not show that the pathway is active here.
Class: Metabolism > Carbohydrate metabolism

[Pectin degradation (module M00081, partly present)]
1. Pectin => Pectate. Pectin + n H2O <=> n Methanol + Pectate (R02362, EC 3.1.1.11). Catalysed by pectinesterase: Acid_1249, Acid_7771.
2. Pectate => Digalacturonate. Pectate + H2O <=> Digalacturonate + Pectate (R02360, EC 3.2.1.15). Catalysed by polygalacturonase: Acid_7770.
3. Digalacturonate => D-Galacturonate. Reaction R07413. No gene is listed for this step.

[Further reactions]
* UDP-glucose <=> UDP-glucuronate. UDP-glucose + H2O + 2 NAD+ <=> UDP-glucuronate + 2 NADH + 2 H+ (R00286, EC 1.1.1.22). Catalysed by UDPglucose 6-dehydrogenase: Acid_0622, Acid_6697, Acid_7497.
* beta-D-Glucuronoside => D-Glucuronate. H2O + beta-D-Glucuronoside <=> D-Glucuronate + Alcohol (R01478, EC 3.2.1.31). Catalysed by beta-glucuronidase: Acid_7301.
* Xylitol <=> D-Xylulose. Xylitol + NAD+ <=> D-Xylulose + NADH + H+ (R01896, EC 1.1.1.14). Catalysed by L-iditol 2-dehydrogenase: Acid_1263, Acid_1264, Acid_5385, Acid_7535.
* D-Xylulose <=> D-Xylulose 5-phosphate. ATP + D-Xylulose <=> ADP + D-Xylulose 5-phosphate (R01639, EC 2.7.1.17). Catalysed by xylulokinase: Acid_0804.
* D-Glucose 1-phosphate => UDP-glucose. UTP + D-Glucose 1-phosphate <=> Diphosphate + UDP-glucose (R00289, EC 2.7.7.9). Catalysed by UTP--glucose-1-phosphate uridylyltransferase: Acid_1043, Acid_6549, Acid_7362.
* D-Glucuronate <=> D-Fructuronate (R01482, EC 5.3.1.12). Catalysed by glucuronate isomerase: Acid_5330.
* D-Mannonate <=> 2-Dehydro-3-deoxy-D-gluconate. D-Mannonate <=> 2-Dehydro-3-deoxy-D-gluconate + H2O (R05606, EC 4.2.1.8). Catalysed by mannonate dehydratase: Acid_3346, Acid_5062, Acid_5529; mannonate dehydratase: Acid_3524.
* D-Galacturonate <=> D-Tagaturonate (R01983, EC 5.3.1.12). Catalysed by glucuronate isomerase: Acid_5330.
* L-Xylulose <=> L-Xylulose 1-phosphate. ATP + L-Xylulose <=> ADP + L-Xylulose 1-phosphate (R01902, EC 2.7.1.5). Catalysed by rhamnulokinase: Acid_3424.
* L-Xylulose <=> L-Lyxose (R01906, EC 5.3.1.-). Catalysed by L-rhamnose isomerase / sugar isomerase: Acid_5958.
* D-Xylonate <=> 2-Dehydro-3-deoxy-D-xylonate. D-Xylonate <=> 2-Dehydro-3-deoxy-D-xylonate + H2O (R02429, EC 4.2.1.82). Catalysed by xylonate dehydratase: Acid_5357.
* 2-Dehydro-3-deoxy-D-xylonate => 2,5-Dioxopentanoate. 2-Dehydro-3-deoxy-D-xylonate <=> 2,5-Dioxopentanoate + H2O (R09186, EC 4.2.1.141). Catalysed by 2-dehydro-3-deoxy-D-arabinonate dehydratase: Acid_0967.
* 2,5-Dioxopentanoate => 2-Oxoglutarate. 2,5-Dioxopentanoate + NAD+ + H2O <=> 2-Oxoglutarate + NADH + H+ (R11768, EC 1.2.1.-). Catalysed by alpha-ketoglutaric semialdehyde dehydrogenase: Acid_0968.
* D-Xylose <=> D-Xylulose (R01432, EC 5.3.1.5). Catalysed by xylose isomerase: Acid_3042.
* Links 2-Dehydro-3-deoxy-L-galactonate and (4S)-4,6-Dihydroxy-2,5-dioxohexanoate. 2-Dehydro-3-deoxy-L-galactonate + NAD+ <=> (4S)-4,6-Dihydroxy-2,5-dioxohexanoate + NADH + H+ (R11035, EC 1.1.1.389). Catalysed by 2-dehydro-3-deoxy-L-galactonate 5-dehydrogenase: Acid_2222.
* Pectate => D-Galacturonate. Pectate + H2O <=> D-Galacturonate + Pectate (R01982, EC 3.2.1.15). Catalysed by polygalacturonase: Acid_7770.
* 4-(4-Deoxy-alpha-D-gluc-4-enuronosyl)-D-galacturonate => 5-Dehydro-4-deoxy-D-glucuronate. 4-(4-Deoxy-alpha-D-gluc-4-enuronosyl)-D-galacturonate <=> 2 5-Dehydro-4-deoxy-D-glucuronate (R04382, EC 4.2.2.6). Catalysed by oligogalacturonide lyase: Acid_2762, Acid_2837, Acid_4055.
* Digalacturonate => 4-Deoxy-L-threo-hex-4-enopyranuronate. Digalacturonate <=> 4-Deoxy-L-threo-hex-4-enopyranuronate + D-Galacturonate (R13198, EC 4.2.2.6). Catalysed by oligogalacturonide lyase: Acid_2762, Acid_2837, Acid_4055.
* 4-Deoxy-L-threo-hex-4-enopyranuronate <=> 5-Dehydro-4-deoxy-D-glucuronate (R13196, EC 4.2.99.25). Catalysed by unsaturated pyranuronate lyase: Acid_6341, Acid_7472.
* 2-Dehydro-3-deoxy-D-gluconate <=> (4S)-4,6-Dihydroxy-2,5-dioxohexanoate. 2-Dehydro-3-deoxy-D-gluconate + NAD+ <=> (4S)-4,6-Dihydroxy-2,5-dioxohexanoate + NADH + H+ (R01542, EC 1.1.1.127). Catalysed by 2-dehydro-3-deoxy-D-gluconate 5-dehydrogenase: Acid_2223.
* D-Tagaturonate <=> D-Fructuronate (R11624, EC 5.1.2.7). Catalysed by tagaturonate epimerase: Acid_7772.
* D-Ribulose 5-phosphate <=> D-Xylulose 5-phosphate (R01529, EC 5.1.3.1). Catalysed by ribulose-phosphate 3-epimerase: Acid_3191.
* D-Ribulose <=> D-Ribulose 5-phosphate. ATP + D-Ribulose <=> ADP + D-Ribulose 5-phosphate (R01526, EC 2.7.1.16). Catalysed by L-ribulokinase: Acid_1231.
* D-Ribulose 1-phosphate <=> Glycerone phosphate + Glycolaldehyde (R12696, EC 4.1.2.17). Catalysed by L-fuculose-phosphate aldolase: Acid_0320, Acid_4056.
* L-Ribulose <=> L-Ribulose 5-phosphate. ATP + L-Ribulose <=> ADP + L-Ribulose 5-phosphate (R02439, EC 2.7.1.16). Catalysed by L-ribulokinase: Acid_1231.
* L-Ribulose 5-phosphate <=> D-Xylulose 5-phosphate (R05850, EC 5.1.3.4). Catalysed by L-ribulose-5-phosphate 4-epimerase: Acid_1230.
